L-leucine biosynthesis in Photorhabdus khanii NC19

Class: Amino-acid biosynthesis. Proteins placed by automatic annotation (unreviewed entries).

Sub-pathway: L-leucine from 3-methyl-2-oxobutanoate
Step 1 of 4: 2-isopropylmalate synthase (EC 2.3.3.13). Genes: leuA (PTE_00412, W3VBF4)
  3-methyl-2-oxobutanoate + acetyl-CoA + H2O = (2S)-2-isopropylmalate + CoA + H(+) [RHEA:21524]
Step 2 of 4: 3-isopropylmalate dehydratase (EC 4.2.1.33). Genes: leuD (PTE_00409, W3VBR6), leuC (PTE_00410, W3VDW4)
  (2R,3S)-3-isopropylmalate = (2S)-2-isopropylmalate [RHEA:32287]
Step 3 of 4: 3-isopropylmalate dehydrogenase (EC 1.1.1.85). Genes: leuB (PTE_00411, W3VDS5)
  (2R,3S)-3-isopropylmalate + NAD(+) = 4-methyl-2-oxopentanoate + CO2 + NADH [RHEA:32271]
Step 4 of 4: branched-chain-amino-acid transaminase (EC 2.6.1.42). Genes: ilvE (PTE_03208, W3V5X9), ilvE (PTE_01459, W3VAE2)
  L-leucine + 2-oxoglutarate = 4-methyl-2-oxopentanoate + L-glutamate [RHEA:18321]
  L-isoleucine + 2-oxoglutarate = (S)-3-methyl-2-oxopentanoate + L-glutamate [RHEA:24801]
  L-valine + 2-oxoglutarate = 3-methyl-2-oxobutanoate + L-glutamate [RHEA:24813]
